A KEGG organism pathway
Organism: Rhinolophus ferrumequinum (greater horseshoe bat) (Eukaryotes > Animals > Mammals > Chiroptera)
Derived from the reference map by orthology, which does not show that the pathway is active here.

## Interactions and regulation (reference wiring, genes placed by orthology)
  Key: -> activation, -| inhibition, => induced expression, =| repressed expression, --- binding, -+- dissociation, ..> indirect effect, -/- lost interaction, ... state change.
  EGF -> EGFR
  EGFR -> PLCG1/PLCG2; STAT5B/117014072 [STAT5A]; CRK/CRKL; SHC1 group (SHC1, SHC2, SHC3, SHC4) (phosphorylation)
  EGFR -> SRC; GRB2
  PLCG1/PLCG2 is linked to CAMK2B group (CAMK2B, CAMK2A, CAMK2G, CAMK2D) via D-myo-Inositol 1,4,5-trisphosphate
  PLCG1/PLCG2 is linked to PRKCA/PRKCB/PRKCG via Diacylglycerol
  SRC -> PTK2 (phosphorylation)
  CRK/CRKL -> ABL1/ABL2
  SHC1 group -> GRB2
  GRB2 -> SOS2/SOS1
  SOS2/SOS1 -> HRAS group (HRAS, KRAS, NRAS, 117013636 [HRAS])
  HRAS group -> BRAF/RAF1/ARAF
  BRAF/RAF1/ARAF -> MAP2K1/MAP2K2 (phosphorylation)
  MAP2K1/MAP2K2 -> MAPK1 (phosphorylation)
  MAPK1 -> MYC; ELK1 (phosphorylation)
  GRB2 -> GAB1
  GAB1 -> PIK3CD group (PIK3CD, PIK3CA, PIK3CB, PIK3R1, PIK3R3, PIK3R2)
  PIK3CD group is linked to AKT3/AKT1/AKT2 via Phosphatidylinositol-3,4,5-trisphosphate
  AKT3/AKT1/AKT2 -> MTOR (phosphorylation)
  AKT3/AKT1/AKT2 -| BAD; GSK3B; CDKN1B; CDKN1A (phosphorylation)
  MTOR -> RPS6KB1/RPS6KB2 (phosphorylation)
  MTOR -| EIF4EBP1 (phosphorylation)
  EGFR -> PLCG1/PLCG2; CBL/CBLB; STAT5B/117014072 [STAT5A]; CRK/CRKL (phosphorylation)
  EGFR -> SRC; GRB2
  EGFR ..> NCK1/NCK2
  NCK1/NCK2 -> PAK1 group (PAK1, PAK2, PAK3, PAK4, PAK5, PAK6)
  PAK1 group ..> MAP2K4/MAP2K7
  MAP2K4/MAP2K7 -> MAPK9 group (MAPK9, MAPK10, MAPK8, 117026302 [JNK]) (phosphorylation)
  MAPK9 group -> JUN; ELK1 (phosphorylation)
  TGFA -> EGFR
  AREG -> EGFR
  BTC -> EGFR; ERBB4
  ERBB4 -> SHC1 group (phosphorylation)
  ERBB4 -> GRB2; PIK3CD group
  ERBB4 -> STAT5B/117014072 [STAT5A] (phosphorylation)
  HBEGF -> EGFR; ERBB4
  EREG -> EGFR; ERBB4
  ERBB2 -> SHC1 group (phosphorylation)
  ERBB2 -> GRB2
  NRG1 -> ERBB3; ERBB4
  ERBB3 -> PIK3CD group
  NRG2 -> ERBB3; ERBB4
  the complex of ERBB3 + ERBB2 -> SHC1 group (phosphorylation)
  the complex of ERBB3 + ERBB2 -> GRB2
  NRG3 -> ERBB4
  the complex of ERBB4 + ERBB2 -> SHC1 group (phosphorylation)
  the complex of ERBB4 + ERBB2 -> GRB2; PIK3CD group

## Genes
  PIK3CD (117027443): phosphatidylinositol 4,5-bisphosphate 3-kinase catalytic subunit delta isoform isoform X1 [K00922; EC 2.7.1.153]
  PIK3CA (117035064): phosphatidylinositol 4,5-bisphosphate 3-kinase catalytic subunit alpha isoform [K00922; EC 2.7.1.153]
  PIK3CB (117037029): phosphatidylinositol 4,5-bisphosphate 3-kinase catalytic subunit beta isoform [K00922; EC 2.7.1.153]
  PLCG1 (117015909): 1-phosphatidylinositol 4,5-bisphosphate phosphodiesterase gamma-1 isoform X1 [K01116; EC 3.1.4.11]
  BAD (117030073): bcl2-associated agonist of cell death [K02158]
  PIK3R1 (117024531): phosphatidylinositol 3-kinase regulatory subunit alpha isoform X1 [K02649]
  PIK3R3 (117027160): phosphoinositide-3-kinase regulatory subunit alpha/beta/delta [K02649]
  PIK3R2 (117038261): phosphatidylinositol 3-kinase regulatory subunit beta isoform X1 [K02649]
  PRKCA (117012818): protein kinase C alpha type isoform X1 [K02677; EC 2.7.11.13]
  117013636: GTPase HRas-like [K02833]
  HRAS (117029835): LOW QUALITY PROTEIN: GTPase HRas [K02833]
  GSK3B (117033539): glycogen synthase kinase-3 beta isoform X1 [K03083; EC 2.7.11.26]
  SOS2 (117022939): son of sevenless homolog 2 isoform X1 [K03099]
  SOS1 (117032869): son of sevenless homolog 1 isoform X1 [K03099]
  EGF (117021897): pro-epidermal growth factor isoform X1 [K04357]
  EGFR (117012187): epidermal growth factor receptor isoform X1 [K04361; EC 2.7.10.1]
  GRB2 (117013296): growth factor receptor-bound protein 2 [K04364]
  BRAF (117018062): serine/threonine-protein kinase B-raf isoform X1 [K04365; EC 2.7.11.1]
  RAF1 (117037259): RAF proto-oncogene serine/threonine-protein kinase isoform X1 [K04366; EC 2.7.11.1]
  MAP2K1 (117022968): dual specificity mitogen-activated protein kinase kinase 1 [K04368; EC 2.7.12.2]
  MAP2K2 (117037633): dual specificity mitogen-activated protein kinase kinase 2 [K04369; EC 2.7.12.2]
  MAPK1 (117017296): mitogen-activated protein kinase 1 [K04371; EC 2.7.11.24]
  ELK1 (117025443): ETS domain-containing protein Elk-1 [K04375]
  MYC (117034063): myc proto-oncogene protein [K04377]
  PAK1 (117031245): serine/threonine-protein kinase PAK 1 isoform X1 [K04409; EC 2.7.11.1]
  PAK2 (117035676): serine/threonine-protein kinase PAK 2 [K04410; EC 2.7.11.1]
  MAP2K4 (117013460): dual specificity mitogen-activated protein kinase kinase 4 isoform X1 [K04430; EC 2.7.12.2]
  MAP2K7 (117037761): dual specificity mitogen-activated protein kinase kinase 7 isoform X1 [K04431; EC 2.7.12.2]
  CRK (117012945): adapter molecule crk isoform X1 [K04438]
  CRKL (117017506): crk-like protein [K04438]
  MAPK9 (117016634): mitogen-activated protein kinase 9 isoform X1 [K04440; EC 2.7.11.24]
  MAPK10 (117022220): mitogen-activated protein kinase 10 isoform X1 [K04440; EC 2.7.11.24]
  117026302: mitogen-activated protein kinase 8-like [K04440; EC 2.7.11.24]
  MAPK8 (117035933): mitogen-activated protein kinase 8 isoform X1 [K04440; EC 2.7.11.24]
  JUN (117027175): transcription factor AP-1 [K04448]
  AKT3 (117018458): RAC-gamma serine/threonine-protein kinase isoform X1 [K04456; EC 2.7.11.1]
  AKT1 (117023560): RAC-alpha serine/threonine-protein kinase isoform X1 [K04456; EC 2.7.11.1]
  AKT2 (117035083): RAC-beta serine/threonine-protein kinase [K04456; EC 2.7.11.1]
  CAMK2B (117012276): calcium/calmodulin-dependent protein kinase type II subunit beta isoform X1 [K04515; EC 2.7.11.17]
  CAMK2A (117016683): calcium/calmodulin-dependent protein kinase type II subunit alpha isoform X1 [K04515; EC 2.7.11.17]
  CAMK2G (117035828): calcium/calmodulin-dependent protein kinase type II subunit gamma isoform X1 [K04515; EC 2.7.11.17]
  CAMK2D (117038075): LOW QUALITY PROTEIN: calcium/calmodulin-dependent protein kinase type II subunit delta [K04515; EC 2.7.11.17]
  RPS6KB1 (117013759): ribosomal protein S6 kinase beta-1 isoform X1 [K04688; EC 2.7.11.1]
  RPS6KB2 (117029822): ribosomal protein S6 kinase beta-2 isoform X1 [K04688; EC 2.7.11.1]
  CBL (117029983): E3 ubiquitin-protein ligase CBL isoform X1 [K04707; EC 2.3.2.27]
  ERBB2 (117013264): receptor tyrosine-protein kinase erbB-2 [K05083; EC 2.7.10.1]
  ERBB3 (117028913): receptor tyrosine-protein kinase erbB-3 isoform X1 [K05084; EC 2.7.10.1]
  ERBB4 (117026370): LOW QUALITY PROTEIN: receptor tyrosine-protein kinase erbB-4 [K05085; EC 2.7.10.1]
  NRG1 (117021333): pro-neuregulin-1, membrane-bound isoform isoform X1 [K05455]
  NRG2 (117016756): pro-neuregulin-2, membrane-bound isoform isoform X1 [K05456]
  NRG3 (117036471): pro-neuregulin-3, membrane-bound isoform isoform X1 [K05457]
  SRC (117015911): proto-oncogene tyrosine-protein kinase Src isoform X1 [K05704; EC 2.7.10.2]
  PTK2 (117033640): focal adhesion kinase 1 isoform X1 [K05725; EC 2.7.10.2]
  PAK3 (117026883): serine/threonine-protein kinase PAK 3 [K05733; EC 2.7.11.1]
  PAK4 (117034873): serine/threonine-protein kinase PAK 4 [K05734; EC 2.7.11.1]
  PAK6 (117022765): serine/threonine-protein kinase PAK 6 [K05735; EC 2.7.11.1]
  PAK5 (117016309): serine/threonine-protein kinase PAK 5 [K05736; EC 2.7.11.1]
  PLCG2 (117034806): 1-phosphatidylinositol 4,5-bisphosphate phosphodiesterase gamma-2 [K05859; EC 3.1.4.11]
  SHC1 (117014851): SHC-transforming protein 1 isoform X1 [K06279]
  ABL1 (117031775): tyrosine-protein kinase ABL1 isoform X1 [K06619; EC 2.7.10.2]
  CDKN1B (117029064): cyclin-dependent kinase inhibitor 1B [K06624]
  CDKN1A (117020319): cyclin-dependent kinase inhibitor 1 [K06625]
  MTOR (117026614): serine/threonine-protein kinase mTOR [K07203; EC 2.7.11.1]
  EIF4EBP1 (117021620): eukaryotic translation initiation factor 4E-binding protein 1 [K07205]
  NCK1 (117036724): cytoplasmic protein NCK1 isoform X1 [K07365]
  KRAS (117028978): GTPase KRas isoform X1 [K07827]
  NRAS (117014672): GTPase NRas [K07828]
  HBEGF (117016991): proheparin-binding EGF-like growth factor isoform X1 [K08523]
  TGFA (117033382): protransforming growth factor alpha isoform X1 [K08774]
  ARAF (117022263): serine/threonine-protein kinase A-Raf [K08845; EC 2.7.11.1]
  ABL2 (117014852): tyrosine-protein kinase ABL2 isoform X1 [K08887; EC 2.7.10.2]
  GAB1 (117037725): GRB2-associated-binding protein 1 isoform X1 [K09593]
  AREG (117022312): amphiregulin [K09782]
  BTC (117021916): probetacellulin isoform X1 [K09783]
  EREG (117021895): proepiregulin [K09784]
  117014072: signal transducer and activator of transcription 5A [K11223]
  STAT5B (117014073): signal transducer and activator of transcription 5B [K11224]
  SHC2 (117037962): SHC-transforming protein 2 isoform X1 [K17447]
  SHC3 (117031898): SHC-transforming protein 3 [K17448]
  SHC4 (117023566): SHC-transforming protein 4 isoform X1 [K17449]
  PRKCB (117019414): protein kinase C beta type isoform X1 [K19662; EC 2.7.11.13]
  PRKCG (117035150): protein kinase C gamma type [K19663; EC 2.7.11.13]
  NCK2 (117020119): cytoplasmic protein NCK2 [K19862]
  CBLB (117036582): LOW QUALITY PROTEIN: E3 ubiquitin-protein ligase CBL-B [K22517; EC 2.3.2.27]

Name of this pathway: ErbB signaling pathway - Rhinolophus ferrumequinum (greater horseshoe bat)
KEGG pathway rfq04012
Class: Environmental Information Processing > Signal transduction
